Dimethylallyl diphosphate biosynthesis in Ureibacillus acetophenoni

Class: Isoprenoid biosynthesis. Proteins placed by automatic annotation (unreviewed entries).

Sub-pathway: dimethylallyl diphosphate from (2E)-4-hydroxy-3-methylbutenyl diphosphate
Step 1 of 1: 4-hydroxy-3-methylbut-2-enyl diphosphate reductase (EC 1.17.7.4). Genes: ispH (SAMN05877842_102225, A0A285U2X5)
  isopentenyl diphosphate + 2 oxidized [2Fe-2S]-[ferredoxin] + H2O = (2E)-4-hydroxy-3-methylbut-2-enyl diphosphate + 2 reduced [2Fe-2S]-[ferredoxin] + 2 H(+) [RHEA:24488]
  dimethylallyl diphosphate + 2 oxidized [2Fe-2S]-[ferredoxin] + H2O = (2E)-4-hydroxy-3-methylbut-2-enyl diphosphate + 2 reduced [2Fe-2S]-[ferredoxin] + 2 H(+) [RHEA:24825]
